Organism: Equus caballus

Receptors in cell-cell communication lists:
- LRP1: listed by ConnectomeDB2025; inferred from the human pair; PMID 21054788
- TLR4 (Toll-like receptor 4): listed by ConnectomeDB2025; inferred from the human pair; PMID 28844702

Ligand: LOC100069029